# miR-496 (seed GAGUAUU)

Organism: Pan troglodytes
Source: TargetScanHuman 8.0
Method: default predictions from seed matches in 3' UTRs; a lower score predicts stronger repression; sites lie in this species' sequence aligned to the human 3' UTR, and genes are matched by the human symbol

Members: ptr-miR-496 UGAGUAUUACAUGGCCAAUCUC

Cumulative weighted context++ score -0.4 or lower (10):
RAP2C, VSIG1, PPP6C, PRKACB, ZNF397, TMEM200A, PSMD10, SDHC, ATOSA, TMEM121B

Score from -0.4 to -0.2 (41):
ARL2BP, TBC1D15, ATAD1, CNOT2, MBNL1, LRP12, MS4A7, RIOX2, UBFD1, VWC2, GPRIN3, DRAM1, SAMD5, ANO6, CDH2, RXFP1, SEPHS1, CCNT2, CD2AP, GRAMD2B, CT62, MGAT2, RANBP9, HSP90B1, ELMO2,
TMEM156, HNRNPA1, ZNF365, SRF, RNF214, KCMF1, CD86, TMCC1, CPED1, GATA6, PARP6, RORA, STAT5B, TNFRSF10D, SLC35A3, PLCXD3

Score weaker than -0.2, or not scored (98):
- ST8SIA3 (ST8 alpha-N-acetyl-neuraminide alpha-2,8-sialyltransferase 3)
- NOX5 (NADPH oxidase 5)
- PBX3 (PBX homeobox 3)
- NPAS3 (neuronal PAS domain protein 3)
- SBK1 (SH3 domain binding kinase 1)
- EPB41L1 (erythrocyte membrane protein band 4.1 like 1)
- PAFAH2 (platelet activating factor acetylhydrolase 2)
- SGIP1 (SH3GL interacting endocytic adaptor 1)
- RHPN2 (rhophilin Rho GTPase binding protein 2)
- IGSF10 (immunoglobulin superfamily member 10)
- UBXN2A (UBX domain protein 2A)
- KLF12 (KLF transcription factor 12)
- PBX1 (PBX homeobox 1)
- TACC1 (transforming acidic coiled-coil containing protein 1)
- HECW1 (HECT, C2 and WW domain containing E3 ubiquitin protein ligase 1)
- TGFBR2 (transforming growth factor beta receptor 2)
- NDST1 (N-deacetylase and N-sulfotransferase 1)
- ATXN1 (ataxin 1)
- DYRK3 (dual specificity tyrosine phosphorylation regulated kinase 3)
- PTPRB (protein tyrosine phosphatase receptor type B)
- ATP2A2 (ATPase sarcoplasmic/endoplasmic reticulum Ca2+ transporting 2)
- CHMP5 (charged multivesicular body protein 5)
- AKAP5 (A-kinase anchoring protein 5)
- FOSL2 (FOS like 2, AP-1 transcription factor subunit)
- CSRNP3 (cysteine and serine rich nuclear protein 3)
- COL6A6 (collagen type VI alpha 6 chain)
- RFX3 (regulatory factor X3)
- ITCH (itchy E3 ubiquitin protein ligase)
- KHNYN (KH and NYN domain containing)
- IGFBP7 (insulin like growth factor binding protein 7)
- LIMCH1 (LIM and calponin homology domains 1)
- CPNE2 (copine 2)
- JDP2 (Jun dimerization protein 2)
- MLLT6 (MLLT6, PHD finger containing)
- AEBP2 (AE binding protein 2)
- MCM9 (minichromosome maintenance 9 homologous recombination repair factor)
- HCN4 (hyperpolarization activated cyclic nucleotide gated potassium channel 4)
- DCTN3 (dynactin subunit 3)
- CRISPLD1 (cysteine rich secretory protein LCCL domain containing 1)
- KIAA1239
- CLSPN (claspin)
- MEGF9 (multiple EGF like domains 9)
- IRF2BP2 (interferon regulatory factor 2 binding protein 2)
- ANKFY1 (ankyrin repeat and FYVE domain containing 1)
- PTPRT (protein tyrosine phosphatase receptor type T)
- SERINC5 (serine incorporator 5)
- POU5F1B (POU class 5 homeobox 1B)
- SERAC1 (serine active site containing 1)
- FOXN2 (forkhead box N2)
- ST6GALNAC5 (ST6 N-acetylgalactosaminide alpha-2,6-sialyltransferase 5)
- FBXO22 (F-box protein 22)
- WNT2B (Wnt family member 2B)
- ANKIB1 (ankyrin repeat and IBR domain containing 1)
- CALCRL (calcitonin receptor like receptor)
- PAPPA (pappalysin 1)
- LEMD2 (LEM domain nuclear envelope protein 2)
- DCTN6 (dynactin subunit 6)
- DSTYK (dual serine/threonine and tyrosine protein kinase)
- RSBN1L (round spermatid basic protein 1 like)
- TMX4 (thioredoxin related transmembrane protein 4)
- EIF2B2 (eukaryotic translation initiation factor 2B subunit beta)
- FLRT2 (fibronectin leucine rich transmembrane protein 2)
- CAPRIN1 (cell cycle associated protein 1)
- TMEM245 (transmembrane protein 245)
- ZBTB10 (zinc finger and BTB domain containing 10)
- NDNF (neuron derived neurotrophic factor)
- RER1 (retention in endoplasmic reticulum sorting receptor 1)
- PLXNA2 (plexin A2)
- ARHGEF6 (Rac/Cdc42 guanine nucleotide exchange factor 6)
- CYP26B1 (cytochrome P450 family 26 subfamily B member 1)
- TMEFF2 (transmembrane protein with EGF like and two follistatin like domains 2)
- PRKCI (protein kinase C iota)
- ZBTB37 (zinc finger and BTB domain containing 37)
- IPO11 (importin 11)
- NOVA1 (NOVA alternative splicing regulator 1)
- FGF2 (fibroblast growth factor 2)
- G3BP1 (G3BP stress granule assembly factor 1)
- FTO (FTO alpha-ketoglutarate dependent dioxygenase)
- GABRB1 (gamma-aminobutyric acid type A receptor subunit beta1)
- KLHL24 (kelch like family member 24)
- MECP2 (methyl-CpG binding protein 2)
- CTLA4 (cytotoxic T-lymphocyte associated protein 4)
- MRPS25 (mitochondrial ribosomal protein S25)
- TRAF7 (TNF receptor associated factor 7)
- GJC1 (gap junction protein gamma 1)
- PGM2L1 (phosphoglucomutase 2 like 1)
- PDE7A (phosphodiesterase 7A)
- PIP5K1C (phosphatidylinositol-4-phosphate 5-kinase type 1 gamma)
- TOM1L2 (target of myb1 like 2 membrane trafficking protein)
- ZHX3 (zinc fingers and homeoboxes 3)
- TBC1D30 (TBC1 domain family member 30)
- INSIG1 (insulin induced gene 1)
- MYT1L (myelin transcription factor 1 like)
- THRB (thyroid hormone receptor beta)
- ZNF652 (zinc finger protein 652)
- PDE3A (phosphodiesterase 3A)
- TCERG1 (transcription elongation regulator 1)
- MLLT1 (MLLT1 super elongation complex subunit)
